Lysine metabolism in Alistipes ihumii AP11
Subsystem of AGORA2 Alistipes ihumii AP11, a genome-scale metabolic model of Alistipes ihumii AP11, version 2.01. It holds 5 reactions and 4 genes.

reaction | equation | compartment | EC | gene rule | PMID
N-acetyl-L,L-diaminopimelate deacetylase | H2O + N6-Acetyl-LL-2,6-diaminoheptanedioate ⇌ LL-2,6-Diaminoheptanedioate + Acetate | cytosol | 3.5.1.47 | BN352_RS05325 | -
diaminopimelate epimerase | LL-2,6-Diaminoheptanedioate ⇌ meso-2,6-Diaminoheptanedioate | cytosol | 5.1.1.7 | BN352_RS07450 | -
diaminopimelate decarboxylase | meso-2,6-Diaminoheptanedioate + H+ → CO2 + L-lysine | cytosol | 4.1.1.20 | BN352_RS01905 | -
L-2-Amino-6-oxopimelate conversion to 2,3,4,5-Tetrahydrodipicolinate (spontaneous) | L-2-Amino-6-oxopimelate → H2O + H+ + 2,3,4,5-Tetrahydrodipicolinate | cytosol | - | - | -
tetrahydrodipicolinate succinylase | H2O + Succinyl-CoA + 2,3,4,5-Tetrahydrodipicolinate → CoA + N-Succinyl-2-L-amino-6-oxoheptanedioate | cytosol | 2.3.1.117 | BN352_RS07980 | -